# alpha-Linolenic acid metabolism - Pseudomonas lundensis
KEGG pathway plq00592
Organism: Pseudomonas lundensis (Prokaryotes > Bacteria > other Gammaproteobacteria > Pseudomonas)
Genes are placed on KEGG's reference pathway by orthology. The organism may not use every step.
Class: Metabolism > Lipid metabolism

Reactions:
  3-Oxo-OPC8-CoA => OPC6-CoA. OPC6-CoA + Acetyl-CoA <=> CoA + 3-Oxo-OPC8-CoA (R07891, EC 2.3.1.16). Catalysed by acetyl-CoA acyltransferase: fadA (AA042_02985).
  3-Oxo-OPC6-CoA => OPC4-CoA. OPC4-CoA + Acetyl-CoA <=> CoA + 3-Oxo-OPC6-CoA (R07895, EC 2.3.1.16). Catalysed by acetyl-CoA acyltransferase: fadA.
  3-Oxo-OPC4-CoA => (+)-7-Isojasmonic acid CoA. (+)-7-Isojasmonic acid CoA + Acetyl-CoA <=> CoA + 3-Oxo-OPC4-CoA (R07899, EC 2.3.1.16). Catalysed by acetyl-CoA acyltransferase: fadA.
